trans-zeatin biosynthesis

Organism: Camellia sinensis
Source: TeaCyc enzyme list, placed on PMN pathways by enzyme name (computationally predicted pathway/genome database)

Identifier: PWY-2681
Synonyms: trans-cytokinin biosynthesis; AMP-dependent cytokinin biosynthesis
Pathway class: Cytokinin Biosynthesis
Evidence in the reference record: computational

Summary (from the reference record of this pathway):
General Background Cytokinins play important physiological roles in plants, from promotion of cell division, to release of lateral buds from apical dominance or delay of senescence. Although their biological activity, signal transduction and metabolism have long been studied, much remains to be uncovered of their genetics and biosynthesis [PMID 11337393]. The natural cytokinins are adenine derivatives and can be classified by the configuration of their N6-side chain as either isoprenoid or aromatic cytokinins. The most prevalent cytokinins by far are those with an unsaturated isoprenoid side chain, and in particular those with a trans-hydroxylated N6-side chain, such as trans-zeatin and its derivatives. In terms of biological activity, it would seem that, at least in the plant Arabidopsis thaliana, two cytokinin species: trans-zeatin (tZ) and N6-dimethylallyladenine (iP), are considered to be active forms. By contrast, cis-zeatin (cZ) exhibits only low or no activity in this plant. It has been suggested that cis-zeatin might contribute to the synthesis of trans-zeatin through interconversion by a zeatin cis-trans-isomerase [PMID 12231873]. The biosynthesis of cis-zeatin is described in cis-zeatin biosynthesis. Multiple routes have been proposed for the biosynthesis of trans-zeatin. One pathway is described here. A second, tRNA pathway has been proposed based on the discovery that some tRNA molecules contain an isopentenyl adenosine (iPA) residue at the site adjacent to the anticodon [PMID 402938]. The modification is catalyzed by an enzyme that has been identified in various organisms including Escherichia coli [PMID 4346747], Saccharomyces cerevisiae [PMID 4311031], Lactobacillus acidophilus [PMID 809333], Homo sapiens [PMID 11111046] and Zea mays [PMID 342386]. About This Pathway The pathway thought to produce the majority of de novo cytokinins utilizes dimethylallyl diphosphate and AMP, ADP or ATP as substrates, and proceeds via the intermediate N6-(Δ2-isopentenyl)-adenosine 5'-monophosphate. The isopentenyl group of dimethylallyl diphosphate is transferred to the N6 of AMP, ADP or ATP, resulting in the production of N6-(Δ2-isopentenyl)-adenosine 5'-monophosphate, N6-(Δ2-isopentenyl)-adenosine 5'-diphosphate and N6-(Δ2-isopentenyl)-adenosine 5'-triphosphate, respectively. These reactions are catalyzed by a single enzyme, adenylate isopentenyltransferase. In Arabidopsis thaliana seven IPT genes have been identified [PMID 11313355, 11479373, 12734720]. It has been shown that an enzyme encoded by the LOG gene removes the phosphoribosyl group from N6-(Δ2-isopentenyl)-adenosine 5'-monophosphate, producing N6-dimethylallyladenine, which can be converted to the active trans-zeatin by a single hydroxylation reaction [PMID 17287810]. In addition, another hydroxylase in known to act on N6-(Δ2-isopentenyl)-adenosine 5'-monophosphate, N6-(Δ2-isopentenyl)-adenosine 5'-diphosphate and N6-(Δ2-isopentenyl)-adenosine 5'-triphosphate, converting them to trans-zeatin ribosides [PMID 15280363]. Following the removal of the phosphate groups from the di- and tri-phosphate forms, the product, trans-zeatin riboside monophosphate, is converted to the active form by the LOG-encoded phosphoribohydrolase [PMID 17287810]. Two possible sources exist for the prenyl group: the mevalonate pathway (MVA) and the methylerythritol phosphate pathway (MEP). In Arabidopsis thaliana, the plastidic MEP pathway is at the origin of the trans-zeatin species, whereas the cis-zeatin derivatives use the cytosolic MVA pathway [PMID 14726522].

Reaction steps:
1. H+ + prenyl diphosphate + ATP => N6-(Δ2-isopentenyl)-adenosine 5'-triphosphate + diphosphate (EC 2.5.1.112; RXN-4303)
   enzyme: dimethylallyl-diphosphate:ATP dimethylallyltransferase, encoded by CSS0003027, CSS0005335, CSS0006991, CSS0010471, CSS0048745, CSS0018660, CSS0040585
2. N6-(Δ2-isopentenyl)-adenosine 5'-triphosphate + dioxygen + a reduced [NADPH-hemoprotein reductase] => trans-zeatin riboside triphosphate + an oxidized [NADPH-hemoprotein reductase] + H2O (EC 1.14.14; RXN-4304)
   enzyme: isopentenyladenosine-5'-triphosphate-hydroxylase, encoded by CSS0003512, CSS0004931, CSS0009881, CSS0032837
3. trans-zeatin riboside triphosphate + H2O => 2 H+ + trans-zeatin riboside diphosphate + phosphate (RXN-4310)
   no enzyme is linked to this step in the database
4. prenyl diphosphate + ADP => N6-(Δ2-isopentenyl)-adenosine 5'-diphosphate + diphosphate (EC 2.5.1.112; RXN-4305)
   enzyme: dimethylallyl-diphosphate:ADP dimethylallyltransferase, encoded by CSS0003027, CSS0005335, CSS0006991, CSS0010471, CSS0048745, CSS0018660, CSS0040585
5. N6-(Δ2-isopentenyl)-adenosine 5'-diphosphate + dioxygen + a reduced [NADPH-hemoprotein reductase] => trans-zeatin riboside diphosphate + an oxidized [NADPH-hemoprotein reductase] + H2O (EC 1.14.14; RXN-4306)
   enzyme: isopentenyladenosine-5'-diphosphate-hydroxylase, encoded by CSS0003512, CSS0004931, CSS0009881, CSS0032837
6. trans-zeatin riboside diphosphate + H2O => H+ + trans-zeatin riboside monophosphate + phosphate (RXN-4312)
   no enzyme is linked to this step in the database
   follows step 3
7. prenyl diphosphate + AMP => N6-(Δ2-isopentenyl)-adenosine 5'-monophosphate + diphosphate (EC 2.5.1.27; RXN-4307)
   enzyme: dimethylallyl-diphosphate:AMP dimethylallyltransferase, encoded by CSS0003027, CSS0005335, CSS0006991, CSS0010471, CSS0044985, CSS0048745, CSS0018660, CSS0040585
8. N6-(Δ2-isopentenyl)-adenosine 5'-monophosphate + dioxygen + a reduced [NADPH-hemoprotein reductase] => trans-zeatin riboside monophosphate + an oxidized [NADPH-hemoprotein reductase] + H2O (EC 1.14.14; RXN-4308)
   enzyme: N6-(dimethylallyl)adenosine 5'-phosphate-hydroxylase, encoded by CSS0003512, CSS0004931, CSS0009881, CSS0032837
9. trans-zeatin riboside monophosphate + H2O => trans-zeatin + D-ribofuranose 5-phosphate (RXN-4314)
   enzyme: trans-zeatin riboside monophosphate phosphoribohydrolase, encoded by CSS0020309, CSS0023492, CSS0026598, CSS0008497, CSS0032477, CSS0034643, CSS0048167, CSS0036593, CSS0036624, CSS0050299, CSS0037255, CSS0037847, CSS0017029
   follows step 6
10. N6-(Δ2-isopentenyl)-adenosine 5'-monophosphate + H2O => D-ribofuranose 5-phosphate + N6-dimethylallyladenine (EC 3.2.2; RXN-4313)
   no enzyme is linked to this step in the database
   follows step 7
11. N6-dimethylallyladenine + H2O + an oxidized electron carrier => trans-zeatin + a reduced two electron carrier (RXN-4317)
   no enzyme is linked to this step in the database

Genes (25): CSS0003027, CSS0005335, CSS0006991, CSS0010471, CSS0048745, CSS0018660, CSS0040585, CSS0003512, CSS0004931, CSS0009881, CSS0032837, CSS0044985, CSS0020309, CSS0023492, CSS0026598, CSS0008497, CSS0032477, CSS0034643, CSS0048167, CSS0036593, CSS0036624, CSS0050299, CSS0037255, CSS0037847, CSS0017029
